Organism: Puniceicoccus vermicola. Proteins placed by automatic annotation (unreviewed entries).

Member: molybdopterin molybdotransferase (EC 2.10.1.1). Genes: H5P30_19320 (A0A7X1E6A3)
  adenylyl-molybdopterin + molybdate = Mo-molybdopterin + AMP + H(+) [RHEA:35047]
Member: GTP 3',8-cyclase (EC 4.1.99.22). Genes: moaA (H5P30_19295, A0A7X1B1K8)
  GTP + AH2 + S-adenosyl-L-methionine = (8S)-3',8-cyclo-7,8-dihydroguanosine 5'-triphosphate + 5'-deoxyadenosine + L-methionine + A + H(+) [RHEA:49576]
Member: cyclic pyranopterin monophosphate synthase (EC 4.6.1.17). Genes: moaC (H5P30_19315, A0A7X1E5R9)
  (8S)-3',8-cyclo-7,8-dihydroguanosine 5'-triphosphate = cyclic pyranopterin phosphate + diphosphate [RHEA:49580]

Pathway: molybdopterin biosynthesis (cofactor biosynthesis) in Puniceicoccus vermicola.
